Cell division > DNA replication > organelle machinery
Physcomitrium patens, MapMan bin assignment (MapMan store resource 542)

Identifier: 13.1.6
Parent bin: Cell division > DNA replication
Child terms with annotated genes: Cell division > DNA replication > organelle machinery > DNA polymerase (POP) (3); Cell division > DNA replication > organelle machinery > DNA primase and helicase (TWINKLE) (1); Cell division > DNA replication > organelle machinery > DNA gyrase complex (3); Cell division > DNA replication > organelle machinery > type-Ia DNA topoisomerase (2); Cell division > DNA replication > organelle machinery > single-stranded DNA (ssDNA) maintenance (9); Cell division > DNA replication > organelle machinery > RNA primer removal (2); Cell division > DNA replication > organelle machinery > DNA recombination (3); Cell division > DNA replication > organelle machinery > genome stability maintenance (7)

Cell division > DNA replication > organelle machinery > DNA polymerase (POP) (3):
pp3c24_16390v3.1, pp3c14_14550v3.1, pp3c8_21620v3.1

Cell division > DNA replication > organelle machinery > DNA primase and helicase (TWINKLE) (1):
pp3c12_26070v3.1

Cell division > DNA replication > organelle machinery > DNA gyrase complex (3):
pp3c19_5200v3.1 pp3c22_3710v3.1 pp3c8_18800v3.1

Cell division > DNA replication > organelle machinery > type-Ia DNA topoisomerase (2):
- pp3c23_11430v3.1
- pp3c24_9990v3.1

Cell division > DNA replication > organelle machinery > single-stranded DNA (ssDNA) maintenance (9):
pp3c5_8750v3.1, pp3c6_15160v3.1, pp3c24_8560v3.1, pp3c21_1470v3.1, pp3c19_930v3.1, pp3c6_28980v3.1, pp3c16_13590v3.1, pp3c16_5160v3.1, pp3c17_4940v3.1

Cell division > DNA replication > organelle machinery > RNA primer removal (2):
- pp3c16_17520v3.1
- pp3c1_23520v3.1

Cell division > DNA replication > organelle machinery > DNA recombination (3):
pp3c15_6360v3.1, pp3c1_32560v3.1, pp3c23_20070v3.1

Cell division > DNA replication > organelle machinery > genome stability maintenance (7):
pp3c17_14880v3.1 pp3c19_18350v3.1 pp3c19_21980v3.1 pp3c1_36770v3.1 pp3c23_17640v3.1 pp3c25_4870v3.1 pp3c8_22090v3.1
